# Photosynthesis > calvin cycle > transketolase

Organism: Ceratophyllum demersum
Source: MapMan bin assignment (PLAZA 5.0)

Genes assigned to this bin (3):
- CDE04G2074
- CDE11G0940
- CDE12G0005

Identifier: 1.2.7
Parent bin: Photosynthesis > calvin cycle
